Selenocompound metabolism in Fusobacterium hwasookii ChDC F206
Subsystem of 1307443.5 (emmamglass/ProbioticsAndWomensHealth), a genome-scale metabolic model of Fusobacterium hwasookii ChDC F206. It holds 7 reactions and 18 genes.
The model file names no subsystems; reactions are grouped by the subsystem or pathway that their identifiers have in BiGG, VMH, KEGG or MetaCyc, so a group may be only a fragment of its pathway.
The model names genes by KEGG entries, such as fhw:RN87_10765. These are probably homologs, not this organism's own genes.

- Selenocysteine + O-Phosphorylhomoserine <=> Selenocystathionine + Phosphate in the cytosol. O-phosphorylhomoserine phosphate-lyase (adding selenocysteine) (EC 2.5.1.48), encoded by fhw:RN87_10765.
- H2O + Selenocystathionine <=> Selenohomocysteine + NH3 + Pyruvate in the cytosol. Selenocystathionine L-homocysteine-lyase (deaminating) (EC 4.4.1.8), encoded by fnc:HMPREF0946_00231 or fhw:RN87_09085 or fhw:RN87_09120.
- 5-Methyltetrahydropteroyltri-L-glutamate + Selenohomocysteine <=> Tetrahydropteroyltri-L-glutamate + Selenomethionine in the cytosol. 5-methyltetrahydropteroyltri-L-glutamate:L-selenohomocysteine Se-methyltransferase (EC 2.1.1.13, 2.1.1.14), encoded by fhw:RN87_11385 or daa:AKL17_2636.
- Selenomethionine + H2O <=> Methaneselenol + NH3 + 2-Oxobutyrate in the cytosol. Selenomethionine methanethiol-lyase (deaminating) (EC 4.4.1.1, 4.4.1.11), encoded by fhw:RN87_04690 or cbi:CLJ_B0032.
- Methylselenic acid + 2 NADPH + 3 H+ <=> 2 H2O + 2 NADP + Methaneselenol in the cytosol. methaneselenol:NADP+ oxidoreductase (EC 1.8.1.9), encoded by fhw:RN87_08630 or fhw:RN87_01410 or elm:ELI_0642 or tsm:ASU32_13775.
- Selenate + ATP <=> PPi + Adenylylselenate in the cytosol. ATP:selenate adenylyltransferase (EC 2.7.7.4), encoded by alus:STSP2_00020 or brk:CWS35_01960 or ate:Athe_1194 or nmv:NITMOv2_0338 or azm:DM194_02820 or asol:BEN76_08350.
- 3 NADPH + 4 H+ + Selenite <=> 3 H2O + 3 NADP + Selenide in the cytosol. Hydrogen selenide:NADP+ oxidoreductase (EC 1.8.1.-, 1.8.1.9), encoded by fhw:RN87_08630 or fhw:RN87_01410 or elm:ELI_0642 or tsm:ASU32_13775.

Genes: fhw:RN87_10765, fhw:RN87_04690, cbi:CLJ_B0032, alus:STSP2_00020, brk:CWS35_01960, ate:Athe_1194, nmv:NITMOv2_0338, azm:DM194_02820, asol:BEN76_08350, fnc:HMPREF0946_00231, fhw:RN87_09085, fhw:RN87_09120, fhw:RN87_08630, fhw:RN87_01410, elm:ELI_0642, tsm:ASU32_13775, fhw:RN87_11385, daa:AKL17_2636